Fatty acid activation in Labrenzia alba CECT 7551
Subsystem of EMBL GEMs Labrenzia alba CECT 7551, a genome-scale metabolic model of Labrenzia alba CECT 7551. It holds 3 reactions and 5 genes.
The model file names no subsystems; reactions are grouped by the subsystem or pathway that their identifiers have in BiGG, VMH, KEGG or MetaCyc, so a group may be only a fragment of its pathway.

1. Fatty acid  CoA ligase  hexadecanoate (FACOAL160), EC 6.2.1.3
   ATP + CoA + Hexadecanoate (n-C16:0) => AMP + Palmitoyl-CoA (n-C16:0CoA) + Diphosphate  (cytosol)
   Genes: WP_055674778.1 or WP_055676275.1 or WP_055677694.1 or WP_055677837.1 or WP_055679372.1

2. Fatty acid  CoA ligase  hexadecenoate (FACOAL161)
   ATP + CoA + Hexadecenoate (n-C16:1) => AMP + Hexadecenoyl-CoA (n-C16:1CoA) + Diphosphate  (cytosol)
   Genes: WP_055674778.1 or WP_055676275.1 or WP_055677837.1 or WP_055679372.1

3. Fatty acid  CoA ligase  octadecenoate (FACOAL181)
   ATP + CoA + Octadecenoate (n-C18:1) => AMP + Octadecenoyl-CoA (n-C18:1CoA) + Diphosphate  (cytosol)
   Genes: WP_055674778.1 or WP_055676275.1 or WP_055677837.1 or WP_055679372.1